Organism: Paracoccus litorisediminis. Proteins placed by automatic annotation (unreviewed entries).

Sub-pathway: L-threonine from L-aspartate
Step 1 of 5: aspartate kinase (EC 2.7.2.4). Genes: GL300_03490 (A0A844HKF7)
  L-aspartate + ATP = 4-phospho-L-aspartate + ADP [RHEA:23776]
Step 2 of 5: aspartate-semialdehyde dehydrogenase (EC 1.2.1.11). Genes: asd (GL300_08120, A0A844HJJ3)
  L-aspartate 4-semialdehyde + phosphate + NADP(+) = 4-phospho-L-aspartate + NADPH + H(+) [RHEA:24284]

Not placed at a step:
Other members. Genes: GL300_00950 (A0A844HED7)

Pathway: L-threonine biosynthesis (amino-acid biosynthesis) in Paracoccus litorisediminis.
